Organism: Zoysia japonica ssp. nagirizaki
Source: MapMan bin assignment (PLAZA 5.0)

Genes assigned to this bin (5):
Zjn_sc00006.1.g05050.1.sm.mkhc, Zjn_sc00010.1.g02050.1.sm.mkhc, Zjn_sc00022.1.g01120.1.sm.mkhc, Zjn_sc00090.1.g00560.1.sm.mkhc, Zjn_sc00143.1.g00840.1.sm.mkhc

MapMan bin: Protein homeostasis > ubiquitin-proteasome system > ubiquitin-fold protein conjugation > MUB conjugation > ubiquitin-fold protein (MUB)
Identifier: 19.2.2.5.1
Parent bin: Protein homeostasis > ubiquitin-proteasome system > ubiquitin-fold protein conjugation > MUB conjugation
